Cysteine and methionine metabolism in unclassified Clostridiales 5 (metagenomic species pangenome msp_0723)
Subsystem of Gut microbiome atlas model msp_0723, a genome-scale metabolic model of unclassified Clostridiales 5 (metagenomic species pangenome msp_0723). It holds 36 reactions.
The model file names no subsystems; reactions are grouped by the subsystem or pathway that their identifiers have in BiGG, VMH, KEGG or MetaCyc, so a group may be only a fragment of its pathway.

1. serine O-acetyltransferase (rxn00423), EC 2.3.1.30
   Acetyl-CoA + L-Serine → CoA + O-Acetyl-L-serine  (cytosol)

2. O3-Acetyl-L-serine acetate-lyase (adding hydrogen sulfide) (rxn00649), EC 2.5.1.47, 2.5.1.65, 4.2.99.8
   H2S + O-Acetyl-L-serine → Acetate + H+ + L-Cysteine  (cytosol)

3. O-Acetyl-L-homoserine succinate-lyase (adding cysteine) (rxn02302), EC 2.5.1.49, 4.2.99.9
   L-Cysteine + O-Acetyl-L-homoserine ⇌ Acetate + Cystathionine  (cytosol)

4. L-Cysteine L-homocysteine-lyase (deaminating) (rxn00566), EC 4.1.99.1, 4.4.1.1, 4.4.1.8
   H2O + L-Cysteine → NH3 + Pyruvate + H2S  (cytosol)

5. L-Cystine Lysteine-lyase (deaminating) (rxn01735), EC 4.4.1.1, 4.4.1.8
   H2O + L-Cystine ⇌ NH3 + Pyruvate + Thiocysteine  (cytosol)

6. O-Acetyl-L-homoserine acetate-lyase (adding methanethiol) (rxn00952), EC 2.5.1.49, 4.2.99.8, 4.2.99.10
   H2S + O-Acetyl-L-homoserine → Acetate + H+ + Homocysteine  (cytosol)

7. S-Adenosyl-L-homocysteine hydrolase (rxn00141), EC 3.3.1.1
   Adenosine + Homocysteine → H2O + S-Adenosyl-homocysteine  (cytosol)

8. S-Adenosyl-L-homocysteine homocysteinylribohydrolase (rxn00143), EC 3.2.2.9
   H2O + S-Adenosyl-homocysteine ⇌ Adenine + S-Ribosylhomocysteine  (cytosol)

9. 5'-Methylthioadenosine:orthophosphate (rxn01022), EC 2.4.2.28
   Phosphate + H+ + 5-Methylthioadenosine ⇌ Adenine + methylthioribose-1-phosphate  (cytosol)

10. 5-Methylthio-5-deoxy-D-ribose-1-phosphate ketol-isomerase (rxn03057), EC 5.3.1.23
   methylthioribose-1-phosphate ⇌ methylthioribulose-1-phosphate  (cytosol)

11. S-Methyl-5-thio-D-ribulose-1-phosphate hydro-lyase (rxn05104), EC 4.2.1.109
   methylthioribulose-1-phosphate → H2O + 2,3-diketo5-methylthio-1-phosphopentane  (cytosol)

12. 2,3-diketo-5-methylthiopentyl-1-phosphate enolase (rxn05105), EC 3.1.3.77
   2,3-diketo5-methylthio-1-phosphopentane ⇌ H+ + 2-Hydroxy-3-keto-5-methylthiopentenyl-1-phosphate  (cytosol)

13. 2-hydroxy-3-keto-5-methylthiopentenyl-1-phosphate phophatase (rxn05106), EC 3.1.3.77
   H2O + 2-Hydroxy-3-keto-5-methylthiopentenyl-1-phosphate → Phosphate + H+ + 1,2-dihydroxy-3-keto-5-methylthiopentene  (cytosol)

14. 1,2-dihydroxy-5-(methylthio)pent-1-en-3-one:oxygen oxidoreductase (rxn05092), EC 1.13.11.54
   O2 + 1,2-dihydroxy-3-keto-5-methylthiopentene → Formate + H+ + 4-methylthio 2-oxobutyrate  (cytosol)

15. 2-keto-4-methylthiobutyrate transamination (rxn05108), EC 2.6.1.5, 2.6.1.57
   L-Glutamate + 4-methylthio 2-oxobutyrate ⇌ 2-Oxoglutarate + L-Methionine  (cytosol)

16. L-Cysteine:2-oxoglutarate aminotransferase (rxn00647), EC 2.6.1.3, 2.6.1.1
   2-Oxoglutarate + L-Cysteine ⇌ L-Glutamate + Mercaptopyruvate  (cytosol)

17. L-Cysteate:2-oxoglutarate aminotransferase (rxn01757), EC 2.6.1.1
   2-Oxoglutarate + L-Cysteate ⇌ L-Glutamate + 3-Sulfopyruvate  (cytosol)

18. 3-Sulfino-L-alanine:2-oxoglutarate aminotransferase (rxn01906), EC 2.6.1.1
   L-Glutamate + 3-Sulfinopyruvate → 2-Oxoglutarate + 3-Sulfinoalanine  (cytosol)

19. (R)-2-hydroxyacid:NAD+ oxidoreductase (rxn04934), EC 1.1.1.272
   NADH + H+ + 3-Sulfopyruvate → NAD + (2R)-3-Sulfolactate  (cytosol)

20. 3-Mercaptolactate:NAD+ oxidoreductase (rxn02228), EC 1.1.1.27
   NADH + H+ + Mercaptopyruvate → NAD + 3-Mercaptolactate  (cytosol)

21. ATP:L-methione S-adenosyltransferase (rxn00126), EC 2.5.1.6
   H2O + ATP + L-Methionine ⇌ Phosphate + PPi + S-Adenosyl-L-methionine  (cytosol)

22. S-Adenosyl-L-methionine carboxy-lyase (rxn00127), EC 4.1.1.50
   S-Adenosyl-L-methionine + H+ → CO2 + S-Adenosylmethioninamine  (cytosol)

23. S-Adenosylmethioninamine:putrescine 3-aminopropyltransferase (rxn01406), EC 2.5.1.16
   Putrescine + S-Adenosylmethioninamine → H+ + 5-Methylthioadenosine + Spermidine  (cytosol)

24. S-Adenosyl-L-methionine:DNA (cytosine-5-)-methyltransferase (rxn06799), EC 2.1.1.37
   S-Adenosyl-L-methionine + DNA cytosine → S-Adenosyl-homocysteine + H+ + DNA 5-methylcytosine  (cytosol)

25. L-Methionine methanethiol-lyase (deaminating) (rxn00456), EC 4.4.1.11
   H2O + L-Methionine ⇌ NH3 + 2-Oxobutyrate + MTTL  (cytosol)

26. 5-Methyltetrahydrofolate:L-homocysteine S-methyltransferase (rxn00693), EC 2.1.1.13, 2.1.1.14
   5-Methyltetrahydrofolate + Homocysteine → L-Methionine + Tetrahydrofolate  (cytosol)

27. O-Succinyl-L-homoserine succinate-lyase (adding cysteine) (rxn05957), EC 2.5.1.48, 4.2.99.9, 2.5.1.-
   H2S + O-Succinyl-L-homoserine → Succinate + H+ + Homocysteine  (cytosol)

28. L-Cysteine:oxygen oxidoreductase (rxn00645), EC 1.13.11.20
   O2 + L-Cysteine → H+ + 3-Sulfinoalanine  (cytosol)

29. L-Serine hydro-lyase (deaminating) (rxn00426), EC 4.3.1.17
   L-Serine ⇌ H2O + Dehydroalanine  (cytosol)

30. Acetyl-CoA:L-homoserine O-acetyltransferase (rxn01303), EC 2.3.1.31
   Acetyl-CoA + L-Homoserine → CoA + O-Acetyl-L-homoserine  (cytosol)

31. O-Acetyl-L-homoserine acetate-lyase (adding methanethiol) (rxn06078), EC 2.5.1.49
   H2S2O3 + O-Acetyl-L-homoserine + trdrd → Acetate + Sulfite + Homocysteine + trdox  (cytosol)

32. Succinyl-CoA:L-homoserine O-succinyltransferase (rxn01304), EC 2.3.1.46
   Succinyl-CoA + L-Homoserine → CoA + O-Succinyl-L-homoserine  (cytosol)

33. O-Succinyl-L-homoserine succinate-lyase (adding cysteine) (rxn00740), EC 2.5.1.48, 4.2.99.9
   H2O + O-Succinyl-L-homoserine → NH3 + Succinate + H+ + 2-Oxobutyrate  (cytosol)

34. D-Cysteine sulfide-lyase (deaminating) (rxn01365), EC 4.4.1.15
   H2O + D-Cysteine → NH3 + Pyruvate + H2S  (cytosol)

35. L-methionine:oxidized-thioredoxin S-oxidoreductase (rxn06077), EC 1.8.4.13, 1.8.4.14
   L-Methionine S-oxide + trdrd → H2O + L-Methionine + trdox  (cytosol)

36. L-cysteate bisulfite-lyase (deaminating) (rxn07450), EC 4.4.1.25
   H2O + L-Cysteate → NH3 + Pyruvate + Sulfite  (cytosol)